S-adenosyl-L-methionine biosynthesis in Geobacillus subterraneus

Class: Amino-acid biosynthesis. Proteins placed by automatic annotation (unreviewed entries).

Sub-pathway: S-adenosyl-L-methionine from L-methionine
Step 1 of 1: methionine adenosyltransferase (EC 2.5.1.6). Genes: metK (GsuE55_00120, A0A679FJU5)
  L-methionine + ATP + H2O = S-adenosyl-L-methionine + phosphate + diphosphate [RHEA:21080]
